Pathway: Mycolic acid biosynthesis - Clavibacter michiganensis subsp. michiganensis
KEGG pathway cmi00074
Organism: Clavibacter michiganensis subsp. michiganensis (Prokaryotes > Bacteria > Actinomycetota > Clavibacter)
The steps and any description are KEGG's general ones. This genome's genes are matched to them by orthology.
Class: Metabolism > Lipid metabolism

Reactions:
- Acetyl-CoA => Malonyl-CoA. ATP + Acetyl-CoA + HCO3- <=> ADP + Orthophosphate + Malonyl-CoA (R00742, EC 6.4.1.2). Catalysed by acetyl-CoA/propionyl-CoA/long-chain acyl-CoA carboxylase, biotin carboxylase, biotin carboxyl carrier protein: accA (CMM_0991).
- Malonyl-CoA + Acyl-carrier protein => Malonyl-[acyl-carrier protein]. Malonyl-CoA + Acyl-carrier protein <=> CoA + Malonyl-[acyl-carrier protein] (R01626, EC 2.3.1.39). Catalysed by [acyl-carrier-protein] S-malonyltransferase: fabD (CMM_1619).
- Very-long-chain acyl-CoA => Very-long-chain alpha-carboxyacyl-CoA. ATP + Very-long-chain acyl-CoA + HCO3- <=> ADP + Orthophosphate + Very-long-chain alpha-carboxyacyl-CoA (R13256, EC 6.4.1.-). Catalysed by acetyl-CoA/propionyl-CoA/long-chain acyl-CoA carboxylase, biotin carboxylase, biotin carboxyl carrier protein: accA; propionyl-CoA/long-chain acyl-CoA carboxylase carboxyl transferase subunit: accD (CMM_0999).
- Apo-[acyl-carrier protein] => Acyl-carrier protein. CoA + Apo-[acyl-carrier protein] <=> Adenosine 3',5'-bisphosphate + Acyl-carrier protein (R01625, EC 2.7.8.7). Catalysed by holo-[acyl-carrier protein] synthase: acpS (CMM_2575).
